One subsystem of sjapgem S.japonica carotenoid curated, a genome-scale metabolic model of Saccharina japonica: 4 reactions and 9 genes.

reaction | equation | compartment | EC | gene rule | PMID
leucine transaminase | L-leucine + 2-oxoglutarate <=> 4-methyl-2-oxopentanoate + L-glutamate | cytosol | - | (SJ17677) or (SJ04586) or (SJ06412) | -
hydroxymethylglutaryl-CoA lyase | (S)-3-hydroxy-3-methylglutaryl-CoA => acetoacetate + acetyl-CoA | cytosol | - | SJ21564 | -
isovaleryl-CoA dehydrogenase | isovaleryl-CoA + an oxidized electron-transfer flavoprotein + H+ => 3-methylcrotonyl-CoA + a reduced electron-transfer flavoprotein | cytosol | - | SJ07241 | -
3-methylcrotonyl-CoA carboxylase | ATP + hydrogencarbonate + 3-methylcrotonyl-CoA => 3-methylglutaconyl-CoA + ADP + H+ + phosphate | cytosol | - | (SJ08104 and SJ02214) or (SJ19835) or (SJ12008) | -

Subsystem: L-leucine degradation I